A KEGG organism pathway
Organism: Brucella pseudintermedia (Prokaryotes > Bacteria > Alphaproteobacteria > Brucella)
Genes are placed on KEGG's reference pathway by orthology. The organism may not use every step.

[Reaction sequence 1]
1. 5-Phospho-alpha-D-ribose 1-diphosphate + L-Glutamine => 5-Phosphoribosylamine. 5-Phosphoribosylamine + Diphosphate + L-Glutamate <=> L-Glutamine + 5-Phospho-alpha-D-ribose 1-diphosphate + H2O (R01072, EC 2.4.2.14). Catalysed by amidophosphoribosyltransferase: purF (NIK97_11725).
2. 5-Phosphoribosylamine => 5'-Phosphoribosylglycinamide. ATP + 5-Phosphoribosylamine + Glycine <=> ADP + Orthophosphate + 5'-Phosphoribosylglycinamide (R04144, EC 6.3.4.13). Catalysed by phosphoribosylamine---glycine ligase: purD (NIK97_11580).
3. 5'-Phosphoribosylglycinamide => 5'-Phosphoribosyl-N-formylglycinamide. 10-Formyltetrahydrofolate + 5'-Phosphoribosylglycinamide <=> Tetrahydrofolate + 5'-Phosphoribosyl-N-formylglycinamide (R04325, EC 2.1.2.2). Catalysed by phosphoribosylglycinamide formyltransferase 1: purN (NIK97_01055).
4. 5'-Phosphoribosyl-N-formylglycinamide => 2-(Formamido)-N1-(5'-phosphoribosyl)acetamidine. ATP + 5'-Phosphoribosyl-N-formylglycinamide + L-Glutamine + H2O <=> ADP + Orthophosphate + 2-(Formamido)-N1-(5'-phosphoribosyl)acetamidine + L-Glutamate (R04463, EC 6.3.5.3). Catalysed by phosphoribosylformylglycinamidine synthase subunit PurS: purS (NIK97_01940); phosphoribosylformylglycinamidine synthase subunit PurQ / glutaminase: purQ (NIK97_01935); phosphoribosylformylglycinamidine synthase subunit PurL: purL (NIK97_01910).
5. 2-(Formamido)-N1-(5'-phosphoribosyl)acetamidine => Aminoimidazole ribotide. ATP + 2-(Formamido)-N1-(5'-phosphoribosyl)acetamidine <=> ADP + Orthophosphate + Aminoimidazole ribotide (R04208, EC 6.3.3.1). Catalysed by phosphoribosylformylglycinamidine cyclo-ligase: purM (NIK97_01060).
6. Aminoimidazole ribotide => 5-Carboxyamino-1-(5-phospho-D-ribosyl)imidazole. ATP + Aminoimidazole ribotide + HCO3- <=> ADP + Orthophosphate + 5-Carboxyamino-1-(5-phospho-D-ribosyl)imidazole (R07404, EC 6.3.4.18). Catalysed by 5-(carboxyamino)imidazole ribonucleotide synthase: NIK97_07310.
7. 5-Carboxyamino-1-(5-phospho-D-ribosyl)imidazole <=> 1-(5-Phospho-D-ribosyl)-5-amino-4-imidazolecarboxylate (R07405, EC 5.4.99.18). Catalysed by 5-(carboxyamino)imidazole ribonucleotide mutase: purE (NIK97_07305).
8. 1-(5-Phospho-D-ribosyl)-5-amino-4-imidazolecarboxylate <=> 1-(5'-Phosphoribosyl)-5-amino-4-(N-succinocarboxamide)-imidazole. ATP + 1-(5-Phospho-D-ribosyl)-5-amino-4-imidazolecarboxylate + L-Aspartate <=> ADP + Orthophosphate + 1-(5'-Phosphoribosyl)-5-amino-4-(N-succinocarboxamide)-imidazole (R04591, EC 6.3.2.6). Catalysed by phosphoribosylaminoimidazole-succinocarboxamide synthase: NIK97_01945.
9. 1-(5'-Phosphoribosyl)-5-amino-4-(N-succinocarboxamide)-imidazole <=> 1-(5'-Phosphoribosyl)-5-amino-4-imidazolecarboxamide. 1-(5'-Phosphoribosyl)-5-amino-4-(N-succinocarboxamide)-imidazole <=> Fumarate + 1-(5'-Phosphoribosyl)-5-amino-4-imidazolecarboxamide (R04559, EC 4.3.2.2). Catalysed by adenylosuccinate lyase: purB (NIK97_01970).
10. 1-(5'-Phosphoribosyl)-5-amino-4-imidazolecarboxamide => 1-(5'-Phosphoribosyl)-5-formamido-4-imidazolecarboxamide. 10-Formyltetrahydrofolate + 1-(5'-Phosphoribosyl)-5-amino-4-imidazolecarboxamide <=> Tetrahydrofolate + 1-(5'-Phosphoribosyl)-5-formamido-4-imidazolecarboxamide (R04560, EC 2.1.2.3). Catalysed by phosphoribosylaminoimidazolecarboxamide formyltransferase / IMP cyclohydrolase: purH (NIK97_07630).
11. 1-(5'-Phosphoribosyl)-5-formamido-4-imidazolecarboxamide <=> IMP. IMP + H2O <=> 1-(5'-Phosphoribosyl)-5-formamido-4-imidazolecarboxamide (R01127, EC 3.5.4.10). Catalysed by phosphoribosylaminoimidazolecarboxamide formyltransferase / IMP cyclohydrolase: purH.

[Reaction sequence 2 (genes listed for only part of it)]
1. AMP => IMP. Reaction R00181. No gene is listed for this step.
2. IMP => Inosine. IMP + H2O <=> Inosine + Orthophosphate (R01126, EC 3.1.3.5). Catalysed by 5'/3'-nucleotidase: surE (NIK97_02150).
3. From the substrate of step 1: AMP => Adenosine. AMP + H2O <=> Adenosine + Orthophosphate (R00183, EC 3.1.3.5). Catalysed by 5'/3'-nucleotidase: surE.
4. Adenosine => Inosine. Adenosine + H2O <=> Inosine + Ammonia (R01560, EC 3.5.4.4). Catalysed by purine-nucleoside/S-methyl-5'-thioadenosine phosphorylase / adenosine deaminase: pgeF (NIK97_05380).
5. Inosine <=> Hypoxanthine. Inosine + Orthophosphate <=> Hypoxanthine + alpha-D-Ribose 1-phosphate (R01863, EC 2.4.2.1). Catalysed by purine-nucleoside/S-methyl-5'-thioadenosine phosphorylase / adenosine deaminase: pgeF.
6. Hypoxanthine => Xanthine. Hypoxanthine + NAD+ + H2O <=> Xanthine + NADH + H+ (R01768, EC 1.17.1.4). Catalysed by xanthine dehydrogenase small subunit: xdhA (NIK97_11200); xanthine dehydrogenase large subunit: xdhB (NIK97_11205).
7. Xanthine => Urate. Xanthine + NAD+ + H2O <=> Urate + NADH + H+ (R02103, EC 1.17.1.4). Catalysed by xanthine dehydrogenase small subunit: xdhA; xanthine dehydrogenase large subunit: xdhB.

[Reaction sequence 3]
1. IMP => Xanthosine 5'-phosphate. IMP + NAD+ + H2O <=> Xanthosine 5'-phosphate + NADH + H+ (R01130, EC 1.1.1.205). Catalysed by IMP dehydrogenase: guaB (NIK97_14735).
2. Xanthosine 5'-phosphate => GMP. ATP + Xanthosine 5'-phosphate + Ammonia <=> AMP + Diphosphate + GMP (R01230, EC 6.3.5.2). Catalysed by GMP synthase (glutamine-hydrolysing): guaA (NIK97_14705). Alternatively: ATP + Xanthosine 5'-phosphate + L-Glutamine + H2O <=> AMP + Diphosphate + GMP + L-Glutamate (R01231, EC 6.3.5.2). Catalysed by GMP synthase (glutamine-hydrolysing): guaA.
3. GMP <=> GDP. ATP + GMP <=> ADP + GDP (R00332, EC 2.7.4.8). Catalysed by guanylate kinase: gmk (NIK97_11800).
4. GDP <=> GTP. ATP + GDP <=> ADP + GTP (R00330, EC 2.7.4.6). Catalysed by nucleoside-diphosphate kinase: ndk (NIK97_00970).

[Reaction sequence 4]
1. IMP => N6-(1,2-Dicarboxyethyl)-AMP. GTP + IMP + L-Aspartate <=> GDP + Orthophosphate + N6-(1,2-Dicarboxyethyl)-AMP (R01135, EC 6.3.4.4). Catalysed by adenylosuccinate synthase: NIK97_07015.
2. N6-(1,2-Dicarboxyethyl)-AMP => AMP. N6-(1,2-Dicarboxyethyl)-AMP <=> Fumarate + AMP (R01083, EC 4.3.2.2). Catalysed by adenylosuccinate lyase: purB.
3. AMP <=> ADP. ATP + AMP <=> 2 ADP (R00127, EC 2.7.4.3). Catalysed by adenylate kinase: NIK97_03805.
4. ADP <=> ATP. ATP + NDP <=> ADP + Nucleoside triphosphate (R00331, EC 2.7.4.6). Catalysed by nucleoside-diphosphate kinase: ndk.

[Reaction sequence 5]
1. ADP => dADP. dADP + Thioredoxin disulfide + H2O <=> Thioredoxin + ADP (R02017, EC 1.17.4.1). Catalysed by ribonucleoside-diphosphate reductase alpha chain: NIK97_03040, nrdE (NIK97_18035); ribonucleoside-diphosphate reductase beta chain: nrdF (NIK97_18040).
2. dADP <=> dATP. ATP + dADP <=> ADP + dATP (R01137, EC 2.7.4.6). Catalysed by nucleoside-diphosphate kinase: ndk.
3. New starting compound: GDP => dGDP. dGDP + Thioredoxin disulfide + H2O <=> GDP + Thioredoxin (R02019, EC 1.17.4.1). Catalysed by ribonucleoside-diphosphate reductase alpha chain: NIK97_03040, nrdE; ribonucleoside-diphosphate reductase beta chain: nrdF.
4. dGDP <=> dGTP. ATP + dGDP <=> ADP + dGTP (R01857, EC 2.7.4.6). Catalysed by nucleoside-diphosphate kinase: ndk.
5. New starting compound: CDP => dCDP. dCDP + Thioredoxin disulfide + H2O <=> Thioredoxin + CDP (R02024, EC 1.17.4.1). Catalysed by ribonucleoside-diphosphate reductase alpha chain: NIK97_03040, nrdE; ribonucleoside-diphosphate reductase beta chain: nrdF.
6. dCDP => dCTP. ATP + dCDP <=> ADP + dCTP (R02326, EC 2.7.4.6). Catalysed by nucleoside-diphosphate kinase: ndk.
7. New starting compound: UDP => dUDP. dUDP + Thioredoxin disulfide + H2O <=> Thioredoxin + UDP (R02018, EC 1.17.4.1). Catalysed by ribonucleoside-diphosphate reductase alpha chain: NIK97_03040, nrdE; ribonucleoside-diphosphate reductase beta chain: nrdF.
8. dUDP => dUTP. ATP + dUDP <=> ADP + dUTP (R02331, EC 2.7.4.6). Catalysed by nucleoside-diphosphate kinase: ndk.

[Reaction sequence 6]
1. GMP => Guanosine. GMP + H2O <=> Guanosine + Orthophosphate (R01227, EC 3.1.3.5). Catalysed by 5'/3'-nucleotidase: surE.
2. Guanosine <=> Guanine. Guanosine + Orthophosphate <=> Guanine + alpha-D-Ribose 1-phosphate (R02147, EC 2.4.2.1). Catalysed by purine-nucleoside/S-methyl-5'-thioadenosine phosphorylase / adenosine deaminase: pgeF.
3. Guanine => Xanthine. Guanine + H2O <=> Xanthine + Ammonia (R01676, EC 3.5.4.3). Catalysed by guanine deaminase: NIK97_06645, guaD (NIK97_11225).
4. Xanthine => Urate. Reaction R02103 (xdhA, xdhB), as in step 7 of reaction sequence 2.

[Further reactions]
  5-Hydroxyisourate => 5-Hydroxy-2-oxo-4-ureido-2,5-dihydro-1H-imidazole-5-carboxylate. 5-Hydroxyisourate + H2O <=> 5-Hydroxy-2-oxo-4-ureido-2,5-dihydro-1H-imidazole-5-carboxylate (R06601, EC 3.5.2.17). Catalysed by 5-hydroxyisourate hydrolase: uraH (NIK97_00075), uraH (NIK97_11195).
  (S)-Allantoin <=> Allantoate. (S)-Allantoin + H2O <=> Allantoate (R02425, EC 3.5.2.5). Catalysed by allantoinase: puuE (NIK97_11190).
  D-Ribose 5-phosphate => 5-Phospho-alpha-D-ribose 1-diphosphate. ATP + D-Ribose 5-phosphate <=> AMP + 5-Phospho-alpha-D-ribose 1-diphosphate (R01049, EC 2.7.6.1). Catalysed by ribose-phosphate pyrophosphokinase: NIK97_05395.
  1-(5'-Phosphoribosyl)-5-amino-4-imidazolecarboxamide <=> 5-Amino-4-imidazolecarboxyamide. 1-(5'-Phosphoribosyl)-5-amino-4-imidazolecarboxamide + Diphosphate <=> 5-Amino-4-imidazolecarboxyamide + 5-Phospho-alpha-D-ribose 1-diphosphate (R04378, EC 2.4.2.7). Catalysed by adenine phosphoribosyltransferase: NIK97_05435.
  AMP => Adenine. AMP + H2O <=> Adenine + D-Ribose 5-phosphate (R00182, EC 3.2.2.4). Catalysed by AMP nucleosidase: NIK97_00645.
  Adenine => Hypoxanthine. Adenine + H2O <=> Hypoxanthine + Ammonia (R01244, EC 3.5.4.2). Catalysed by adenine deaminase: ade (NIK97_20320).
  Hypoxanthine => IMP. IMP + Diphosphate <=> Hypoxanthine + 5-Phospho-alpha-D-ribose 1-diphosphate (R01132, EC 2.4.2.8). Catalysed by hypoxanthine phosphoribosyltransferase: hpt (NIK97_08120).
  dAMP <=> dADP. ATP + dAMP <=> ADP + dADP (R01547, EC 2.7.4.3). Catalysed by adenylate kinase: NIK97_03805.
  dAMP <=> Deoxyadenosine. dAMP + H2O <=> Deoxyadenosine + Orthophosphate (R02088, EC 3.1.3.5, 3.1.3.89). Catalysed by 5'/3'-nucleotidase: surE; 5'-nucleotidase: NIK97_00825.
  AMP <=> Adenine. AMP + Diphosphate <=> Adenine + 5-Phospho-alpha-D-ribose 1-diphosphate (R00190, EC 2.4.2.7). Catalysed by adenine phosphoribosyltransferase: NIK97_05435.
  Adenosine <=> Adenine. Adenosine + Orthophosphate <=> Adenine + alpha-D-Ribose 1-phosphate (R01561, EC 2.4.2.1). Catalysed by purine-nucleoside/S-methyl-5'-thioadenosine phosphorylase / adenosine deaminase: pgeF.
  Xanthine => Xanthosine 5'-phosphate. Xanthosine 5'-phosphate + Diphosphate <=> Xanthine + 5-Phospho-alpha-D-ribose 1-diphosphate (R02142, EC 2.4.2.22, 2.4.2.8). Catalysed by hypoxanthine phosphoribosyltransferase: hpt; xanthine phosphoribosyltransferase: gpt (NIK97_03030).
  Xanthosine 5'-phosphate => Xanthosine. Xanthosine 5'-phosphate + H2O <=> Xanthosine + Orthophosphate (R02719, EC 3.1.3.5). Catalysed by 5'/3'-nucleotidase: surE.
  (S)-Ureidoglycine => (S)-Ureidoglycolate. (S)-Ureidoglycine + H2O <=> (S)-Ureidoglycolate + Ammonia (R05554, EC 3.5.3.26). Catalysed by (S)-ureidoglycine aminohydrolase: NIK97_11185.
  (S)-Ureidoglycolate <=> Urea + Glyoxylate. (S)-Ureidoglycolate <=> Glyoxylate + Urea (R00776, EC 4.3.2.3). Catalysed by ureidoglycolate lyase: NIK97_00070.
  ATP => AMP. ATP + H2O <=> AMP + Diphosphate (R00087, EC 3.6.1.9). Catalysed by nucleoside triphosphate diphosphatase: mazG (NIK97_02935).
  Guanine => GMP. GMP + Diphosphate <=> Guanine + 5-Phospho-alpha-D-ribose 1-diphosphate (R01229, EC 2.4.2.22, 2.4.2.8). Catalysed by hypoxanthine phosphoribosyltransferase: hpt; xanthine phosphoribosyltransferase: gpt.
  dGTP => dGMP. dGTP + H2O <=> dGMP + Diphosphate (R01855, EC 3.6.1.-). Catalysed by XTP/dITP diphosphohydrolase: rdgB (NIK97_10255).
  dGMP <=> Deoxyguanosine. dGMP + H2O <=> Deoxyguanosine + Orthophosphate (R01968, EC 3.1.3.5, 3.1.3.89). Catalysed by 5'/3'-nucleotidase: surE; 5'-nucleotidase: NIK97_00825.
  dGMP <=> dGDP. ATP + dGMP <=> ADP + dGDP (R02090, EC 2.7.4.8). Catalysed by guanylate kinase: gmk.
  N6-Succino-2-amino-2'-deoxyadenylate => dZMP. N6-Succino-2-amino-2'-deoxyadenylate <=> dZMP + Fumarate (R12851, EC 4.3.2.2). Catalysed by adenylosuccinate lyase: purB.
  dZMP => dZDP. dZMP + ATP <=> dZDP + ADP (R12852, EC 2.7.4.8). Catalysed by guanylate kinase: gmk.
  dZDP => dZTP. dZDP + ATP <=> dZTP + ADP (R12853, EC 2.7.4.6). Catalysed by nucleoside-diphosphate kinase: ndk.
  dGTP => Deoxyguanosine. dGTP + H2O <=> Deoxyguanosine + Triphosphate (R01856, EC 3.1.5.1). Catalysed by dGTPase: NIK97_02100.
  GTP => GMP. GTP + H2O <=> GMP + Diphosphate (R00426, EC 3.6.1.9). Catalysed by nucleoside triphosphate diphosphatase: mazG.
  GTP => Guanosine 3'-diphosphate 5'-triphosphate. ATP + GTP <=> AMP + Guanosine 3'-diphosphate 5'-triphosphate (R00429, EC 2.7.6.5). Catalysed by GTP diphosphokinase / guanosine-3',5'-bis(diphosphate) 3'-diphosphatase: NIK97_00760.
  Guanosine 3'-diphosphate 5'-triphosphate <=> Guanosine 3',5'-bis(diphosphate). Guanosine 3'-diphosphate 5'-triphosphate + H2O <=> Guanosine 3',5'-bis(diphosphate) + Orthophosphate (R03409, EC 3.6.1.11, 3.6.1.40). Catalysed by exopolyphosphatase / guanosine-5'-triphosphate,3'-diphosphate pyrophosphatase: ppx (NIK97_01215), NIK97_19950.
  Guanosine 3',5'-bis(diphosphate) <=> GDP. Guanosine 3',5'-bis(diphosphate) + H2O <=> GDP + Diphosphate (R00336, EC 3.1.7.2). Catalysed by GTP diphosphokinase / guanosine-3',5'-bis(diphosphate) 3'-diphosphatase: NIK97_00760.
  IDP <=> ITP. ATP + IDP <=> ADP + ITP (R00722, EC 2.7.4.6). Catalysed by nucleoside-diphosphate kinase: ndk.
  ITP => IMP. ITP + H2O <=> IMP + Diphosphate (R00720, EC 3.6.1.66). Catalysed by XTP/dITP diphosphohydrolase: rdgB; nucleoside triphosphate diphosphatase: mazG.
  alpha-D-Ribose 1-phosphate <=> D-Ribose 5-phosphate (R01057, EC 5.4.2.2). Catalysed by phosphoglucomutase: NIK97_09685.
  XTP => Xanthosine 5'-phosphate. XTP + H2O <=> Xanthosine 5'-phosphate + Diphosphate (R02720, EC 3.6.1.66). Catalysed by XTP/dITP diphosphohydrolase: rdgB.
  dIDP <=> dITP. ATP + dIDP <=> ADP + dITP (R03530, EC 2.7.4.6). Catalysed by nucleoside-diphosphate kinase: ndk.
  dITP => 2'-Deoxyinosine 5'-phosphate. dITP + H2O <=> 2'-Deoxyinosine 5'-phosphate + Diphosphate (R03531, EC 3.6.1.66). Catalysed by XTP/dITP diphosphohydrolase: rdgB.
  2',3'-Cyclic AMP => 3'-AMP. 2',3'-Cyclic AMP + H2O <=> 3'-AMP (R03537, EC 3.1.4.16). Catalysed by 2',3'-cyclic-nucleotide 2'-phosphodiesterase: NIK97_07190.
  3'-AMP => Adenosine. 3'-AMP + H2O <=> Adenosine + Orthophosphate (R01562, EC 3.1.3.6). Catalysed by 5'/3'-nucleotidase: surE.
  2',3'-Cyclic GMP => Guanosine 3'-phosphate. 2',3'-Cyclic GMP + H2O <=> Guanosine 3'-phosphate (R05135, EC 3.1.4.16). Catalysed by 2',3'-cyclic-nucleotide 2'-phosphodiesterase: NIK97_07190.
  Guanosine 3'-phosphate => Guanosine. Guanosine 3'-phosphate + H2O <=> Guanosine + Orthophosphate (R02148, EC 3.1.3.6). Catalysed by 5'/3'-nucleotidase: surE.
  Sulfate => Adenylyl sulfate. ATP + Sulfate <=> Diphosphate + Adenylyl sulfate (R00529, EC 2.7.7.4). Catalysed by bifunctional enzyme CysN/CysC: cysN (NIK97_10340); sulfate adenylyltransferase subunit 2: cysD (NIK97_10335).
  Adenylyl sulfate => 3'-Phosphoadenylyl sulfate. ATP + Adenylyl sulfate <=> ADP + 3'-Phosphoadenylyl sulfate (R00509, EC 2.7.1.25). Catalysed by bifunctional enzyme CysN/CysC: cysN.

[Compounds on the reference map, across all species]
ATP; ADP; CO2; Ammonia; AMP; GDP; Glycine; DNA; GTP; RNA; Glyoxylate; 3'-Phosphoadenylyl sulfate; Adenosine 3',5'-bisphosphate; Sulfate; L-Glutamine; ITP; Urea; IDP; D-Ribose 5-phosphate; 5-Phospho-alpha-D-ribose 1-diphosphate; IMP; dATP; GMP; Adenine; Carbamoyl phosphate; dADP; Oxalate; Adenosine; Adenylyl sulfate; Guanine; Hypoxanthine; dGTP; HCO3-; Inosine; ADP-ribose; Deoxyguanosine; dAMP; dGDP; dGMP; Urate; Xanthine; Guanosine; Allantoate; Deoxyadenosine; 3',5'-Cyclic AMP; (S)-Ureidoglycolate; alpha-D-Ribose 1-phosphate; Xanthosine 5'-phosphate; XTP; Oxalureate; 3',5'-Cyclic GMP; Guanosine 3',5'-bis(diphosphate); P1,P4-Bis(5'-adenosyl)tetraphosphate; P1,P4-Bis(5'-guanosyl) tetraphosphate; dIDP; dITP; 3'-AMP; Oxamate; Xanthosine; (S)-Ureidoglycine; (R)(-)-Allantoin; (S)-Allantoin; 2',3'-Cyclic AMP; N-Formiminoglycine; 5-Phosphoribosylamine; Aminoimidazole ribotide; Adenosine tetraphosphate; Inosine 5'-tetraphosphate; N6-(1,2-Dicarboxyethyl)-AMP; 5'-Phosphoribosylglycinamide; 5-Amino-4-imidazolecarboxyamide; 5'-Phosphoribosyl-N-formylglycinamide; P1,P4-Bis(5'-xanthosyl) tetraphosphate; Guanosine 3'-diphosphate 5'-triphosphate; 2-(Formamido)-N1-(5'-phosphoribosyl)acetamidine; 1-(5'-Phosphoribosyl)-5-amino-4-imidazolecarboxamide; 1-(5'-Phosphoribosyl)-5-formamido-4-imidazolecarboxamide; 1-(5-Phospho-D-ribosyl)-5-amino-4-imidazolecarboxylate; 1-(5'-Phosphoribosyl)-5-amino-4-(N-succinocarboxamide)-imidazole; 5-Aminoimidazole; Deoxyinosine; Urate-3-ribonucleoside; 5-Ureido-4-imidazole carboxylate; 5-Amino-4-imidazole carboxylate; Acetyl adenylate; Guanosine 3'-phosphate; 2',3'-Cyclic GMP; Imidazolone; 2'-Deoxyinosine 5'-phosphate; P1,P3-Bis(5'-adenosyl) triphosphate; 5'-Benzoylphosphoadenosine; 5'-Butyrylphosphoinosine; 5-Hydroxyisourate; 5-Hydroxy-2-oxo-4-ureido-2,5-dihydro-1H-imidazole-5-carboxylate; 5-Carboxyamino-1-(5-phospho-D-ribosyl)imidazole; N6-Succino-2-amino-2'-deoxyadenylate; dZMP; dZDP; dZTP; 8-Hydroxyadenine; 2,8-Dihydroxyadenine

Name of this pathway: Purine metabolism - Brucella pseudintermedia
KEGG pathway bpsn00230
Class: Metabolism > Nucleotide metabolism

[Modules complete in this genome]
  De novo purine biosynthesis, PRPP + glutamine => IMP (M00048)
  Adenine ribonucleotide biosynthesis, IMP => ADP,ATP (M00049)
  Guanine ribonucleotide biosynthesis, IMP => GDP,GTP (M00050)
  Deoxyribonucleotide biosynthesis, ADP/GDP/CDP/UDP => dATP/dGTP/dCTP/dUTP (M00053)
  PRPP biosynthesis, ribose-5P => PRPP (M00005)
  Guanine ribonucleotide degradation, GMP => Urate (M00959)
  Adenine ribonucleotide degradation, AMP => Urate (M00958)

[Related pathways]
  Pentose phosphate pathway; Arginine biosynthesis; Alanine, aspartate and glutamate metabolism; Glycine, serine and threonine metabolism; Histidine metabolism; Glyoxylate and dicarboxylate metabolism; Thiamine metabolism; Riboflavin metabolism; Folate biosynthesis
